Lipopolysaccharide Biosynthesis / Recycling in Micromonospora narathiwatensis DSM 45248
Subsystem of EMBL GEMs Micromonospora narathiwatensis DSM 45248, a genome-scale metabolic model of Micromonospora narathiwatensis DSM 45248. It holds 4 reactions.
The model file names no subsystems; reactions are grouped by the subsystem or pathway that their identifiers have in BiGG, VMH, KEGG or MetaCyc, so a group may be only a fragment of its pathway.

1. Galactosyltransferase LPS O antigen biosynthesis
   Undecaprenyl phosphate + UDPgalactose → UMP + Undecaprenyl-diphosphate-galactose  (cytosol)

2. Rhamnosyl transferase LPS O antigen biosynthesis
   DTDP-L-rhamnose + Undecaprenyl-diphosphate-galactose → DTDP + H+ + Undecaprenyl-diphosphate-galactose-rhamnose  (cytosol)

3. Mannosyl transferase LPS O antigen biosynthesis
   GDP-D-mannose + Undecaprenyl-diphosphate-galactose-rhamnose → GDP + H+ + Undecaprenyl-diphosphate-galactose-rhamnose-mannose  (cytosol)

4. Abequosyl transferase LPS O antigen biosynthesis
   Undecaprenyl-diphosphate-galactose-rhamnose-mannose + CDP-abequose → CDP + H+ + Undecaprenyl diphosphate galactose-rhamnose-mannose-abequose  (cytosol)